Pathway: Pyrimidine metabolism - Cyclobacterium xiamenense
KEGG pathway cxi00240
Organism: Cyclobacterium xiamenense (Prokaryotes > Bacteria > Bacteroidota > Cyclobacterium)
Derived from the reference map by orthology, which does not show that the pathway is active here.
Only part of this genome's gene assignments is listed here.
Class: Metabolism > Nucleotide metabolism

Pyrimidine ribonucleotide biosynthesis, UMP => UDP/UTP,CDP/CTP (module M00052, partly present):
(1) UMP <=> UDP. ATP + UMP <=> ADP + UDP (R00158, EC 2.7.4.22). Catalysed by uridylate kinase: pyrH (ABWH99_21700).
(2) UDP <=> UTP. ATP + UDP <=> ADP + UTP (R00156, EC 2.7.4.6). Catalysed by nucleoside-diphosphate kinase: ABWH99_01140.
(3) UTP => CTP. Reaction R00571 or R00573.
(4) CTP <=> CDP. ATP + CDP <=> ADP + CTP (R00570, EC 2.7.4.6). Catalysed by nucleoside-diphosphate kinase: ABWH99_01140.

Further reactions:
  L-Glutamine => Carbamoyl phosphate. 2 ATP + L-Glutamine + HCO3- + H2O <=> 2 ADP + Orthophosphate + L-Glutamate + Carbamoyl phosphate (R00575, EC 6.3.5.5). Catalysed by carbamoyl-phosphate synthase small subunit: carA (ABWH99_21450).
  N-Carbamoyl-L-aspartate <=> (S)-Dihydroorotate. (S)-Dihydroorotate + H2O <=> N-Carbamoyl-L-aspartate (R01993, EC 3.5.2.3). Catalysed by dihydroorotase: ABWH99_03550.
  Orotate + 5-Phospho-alpha-D-ribose 1-diphosphate <=> Orotidine 5'-phosphate. Orotidine 5'-phosphate + Diphosphate <=> Orotate + 5-Phospho-alpha-D-ribose 1-diphosphate (R01870, EC 2.4.2.10). Catalysed by orotate phosphoribosyltransferase: pyrE (ABWH99_05710).
  Orotidine 5'-phosphate => UMP. Orotidine 5'-phosphate <=> UMP + CO2 (R00965, EC 4.1.1.23). Catalysed by orotidine-5'-phosphate decarboxylase: pyrF (ABWH99_03660).
  dUDP <=> dUTP. ATP + dUDP <=> ADP + dUTP (R02331, EC 2.7.4.6). Catalysed by nucleoside-diphosphate kinase: ABWH99_01140.
  dUTP => dUMP. dUTP + H2O <=> dUMP + Diphosphate (R02100, EC 3.6.1.23). Catalysed by dUTP diphosphatase: dut (ABWH99_08795).
  dTDP <=> dTTP. ATP + dTDP <=> ADP + dTTP (R02093, EC 2.7.4.6). Catalysed by nucleoside-diphosphate kinase: ABWH99_01140.
  Uracil => UMP. UMP + Diphosphate <=> Uracil + 5-Phospho-alpha-D-ribose 1-diphosphate (R00966, EC 2.4.2.9). Catalysed by uracil phosphoribosyltransferase: upp (ABWH99_04790); pyrimidine operon attenuation protein / uracil phosphoribosyltransferase: pyrR (ABWH99_07755).
  UMP => Uridine. UMP + H2O <=> Uridine + Orthophosphate (R00963, EC 3.1.3.5). Catalysed by 5'/3'-nucleotidase: surE (ABWH99_18395).
  Uridine => UMP. ATP + Uridine <=> ADP + UMP (R00964, EC 2.7.1.48). Catalysed by uridine kinase: udk (ABWH99_01905).
  Uridine => UMP. UTP + Uridine <=> UDP + UMP (R00967). Catalysed by uridine kinase: udk.
  Uridine => UMP. GTP + Uridine <=> GDP + UMP (R00968, EC 2.7.1.48). Catalysed by uridine kinase: udk.
  Uridine => UMP. ITP + Uridine <=> IDP + UMP (R00970). Catalysed by uridine kinase: udk.
  Uridine => UMP. dGTP + Uridine <=> dGDP + UMP (R01880). Catalysed by uridine kinase: udk.
  Uridine => UMP. dTTP + Uridine <=> dTDP + UMP (R02097). Catalysed by uridine kinase: udk.
  Uridine => UMP. dCTP + Uridine <=> dCDP + UMP (R02327). Catalysed by uridine kinase: udk.
  Uridine => UMP. dUTP + Uridine <=> dUDP + UMP (R02332). Catalysed by uridine kinase: udk.
  dUMP => Deoxyuridine. dUMP + H2O <=> Deoxyuridine + Orthophosphate (R02102, EC 3.1.3.5). Catalysed by 5'/3'-nucleotidase: surE.
  Deoxyuridine => dUMP. ATP + Deoxyuridine <=> ADP + dUMP (R02099, EC 2.7.1.21). Catalysed by thymidine kinase: ABWH99_19360.
  dTMP => Thymidine. dTMP + H2O <=> Thymidine + Orthophosphate (R01569, EC 3.1.3.5). Catalysed by 5'/3'-nucleotidase: surE.
  Thymidine => dTMP. ATP + Thymidine <=> ADP + dTMP (R01567, EC 2.7.1.21). Catalysed by thymidine kinase: ABWH99_19360.
  Cytidine => CMP. ATP + Cytidine <=> ADP + CMP (R00513, EC 2.7.1.48). Catalysed by uridine kinase: udk.
  CMP => Cytidine. CMP + H2O <=> Cytidine + Orthophosphate (R00511, EC 3.1.3.5). Catalysed by 5'/3'-nucleotidase: surE.
  Cytidine => CMP. UTP + Cytidine <=> UDP + CMP (R00516). Catalysed by uridine kinase: udk.
  CMP <=> CDP. ATP + CMP <=> ADP + CDP (R00512, EC 2.7.4.25). Catalysed by CMP/dCMP kinase: cmk (ABWH99_03740).
  dCDP <=> dCTP. ATP + dCDP <=> ADP + dCTP (R02326, EC 2.7.4.6). Catalysed by nucleoside-diphosphate kinase: ABWH99_01140.
  dCMP => dUMP. dCMP + H2O <=> dUMP + Ammonia (R01663, EC 3.5.4.12). Catalysed by dCMP deaminase: ABWH99_17570.
  dCMP => Deoxycytidine. dCMP + H2O <=> Deoxycytidine + Orthophosphate (R01664, EC 3.1.3.5). Catalysed by 5'/3'-nucleotidase: surE.
  Deoxycytidine => dCMP. ATP + Deoxycytidine <=> ADP + dCMP (R01666, EC 2.7.1.74). Catalysed by deoxyadenosine/deoxycytidine kinase: ABWH99_13900.
  dCMP <=> dCDP. ATP + dCMP <=> ADP + dCDP (R01665, EC 2.7.4.25). Catalysed by CMP/dCMP kinase: cmk.
  2'-Deoxy-5-hydroxymethylcytidine-5'-diphosphate => 2'-Deoxy-5-hydroxymethylcytidine-5'-triphosphate. 2'-Deoxy-5-hydroxymethylcytidine-5'-diphosphate + ATP <=> 2'-Deoxy-5-hydroxymethylcytidine-5'-triphosphate + ADP (R00139, EC 2.7.4.6). Catalysed by nucleoside-diphosphate kinase: ABWH99_01140.
  Deoxycytidine => Deoxyuridine. Deoxycytidine + H2O <=> Deoxyuridine + Ammonia (R02485, EC 3.5.4.5). Catalysed by cytidine deaminase: ABWH99_02540.
  Cytidine => CMP. GTP + Cytidine <=> GDP + CMP (R00517, EC 2.7.1.48). Catalysed by uridine kinase: udk.
  Cytidine => CMP. dATP + Cytidine <=> dADP + CMP (R01548). Catalysed by uridine kinase: udk.
  Cytidine => Uridine. Cytidine + H2O <=> Uridine + Ammonia (R01878, EC 3.5.4.5). Catalysed by cytidine deaminase: ABWH99_02540.
  Cytidine => CMP. dGTP + Cytidine <=> dGDP + CMP (R02091). Catalysed by uridine kinase: udk.
  Cytidine => CMP. dCTP + Cytidine <=> dCDP + CMP (R02371). Catalysed by uridine kinase: udk.
  Cytidine => CMP. dUTP + Cytidine <=> dUDP + CMP (R02372). Catalysed by uridine kinase: udk.
  3'-UMP => Uridine. 3'-UMP + H2O <=> Uridine + Orthophosphate (R01877, EC 3.1.3.6). Catalysed by 5'/3'-nucleotidase: surE.
  3'-CMP => Cytidine. 3'-CMP + H2O <=> Cytidine + Orthophosphate (R02370, EC 3.1.3.6). Catalysed by 5'/3'-nucleotidase: surE.
